Regulon: Achn015881 targets (part 5 of 6)
Species: Actinidia chinensis
Database: PlantRegMap
Method: promoter scan with the factor's binding motif, no further support

Genes with the motif in their promoter, continued:
Achn361011, Achn143201, Achn353281, Achn239841, Achn339671, Achn216731, Achn169891, Achn207751, Achn021441, Achn295381, Achn280511, Achn221611, Achn010371, Achn093461, Achn366211, Achn377931, Achn049411, Achn119241, Achn162731, Achn198711, Achn339341, Achn004861, Achn172831, Achn343041, Achn336821,
Achn379231, Achn193931, Achn055041, Achn269861, Achn359631, Achn247441, Achn375251, Achn214071, Achn044091, Achn253111, Achn345301, Achn210821, Achn286561, Achn280761, Achn364141, Achn356631, Achn293121, Achn221091, Achn275641, Achn246641, Achn331001, Achn304421, Achn095141, Achn065641, Achn286421,
Achn304001, Achn218261, Achn305641, Achn155391, Achn331601, Achn179141, Achn098471, Achn120171, Achn146681, Achn072911, Achn029731, Achn320181, Achn109281, Achn230261, Achn282001, Achn045941, Achn071801, Achn336671, Achn255011, Achn021451, Achn172541, Achn332291, Achn325331, Achn184431, Achn305691,
Achn164021, Achn021351, Achn128211, Achn153971, Achn254121, Achn174721, Achn349711, Achn021821, Achn066881, Achn305901, Achn361931, Achn302591, Achn155231, Achn370751, Achn052731, Achn076261, Achn018631, Achn242141, Achn158961, Achn323931, Achn010471, Achn114551, Achn314441, Achn290421, Achn167611,
Achn382841, Achn337891, Achn094201, Achn134621, Achn153401, Achn145741, Achn283031, Achn155941, Achn254201, Achn203231, Achn114231, Achn179511, Achn204991, Achn323141, Achn113241, Achn286361, Achn251141, Achn295151, Achn133701, Achn063581, Achn247941, Achn078241, Achn214751, Achn277021, Achn100431,
Achn041631, Achn104841, Achn057821, Achn060901, Achn200271, Achn315211, Achn211651, Achn387081, Achn162691, Achn003891, Achn220811, Achn241641, Achn076701, Achn178641, Achn137501, Achn281431, Achn194001, Achn371131, Achn033601, Achn358591, Achn277181, Achn081941, Achn155791, Achn122771, Achn071671,
Achn307461, Achn320811, Achn183661, Achn032001, Achn127591, Achn346611, Achn061381, Achn290481, Achn064601, Achn155441, Achn343021, Achn230461, Achn126181, Achn107041, Achn371571, Achn087541, Achn277751, Achn264151, Achn136111, Achn245111, Achn309751, Achn155471, Achn215061, Achn259571, Achn178201,
Achn216311, Achn266541, Achn358631, Achn183411, Achn270441, Achn307551, Achn097431, Achn348761, Achn088911, Achn127701, Achn103221, Achn256691, Achn121641, Achn323211, Achn193531, Achn359611, Achn263721, Achn262581, Achn029171, Achn119531, Achn387851, Achn255921, Achn166221, Achn308951, Achn334881,
Achn253471, Achn115531, Achn012481, Achn215461, Achn231161, Achn237311, Achn016551, Achn348451, Achn018001, Achn191681, Achn025181, Achn310711, Achn359291, Achn307711, Achn288961, Achn044161, Achn375441, Achn285631, Achn126291, Achn125761, Achn008901, Achn209321, Achn208361, Achn386341, Achn137131,
Achn097241, Achn358341, Achn221931, Achn149451, Achn084711, Achn125221, Achn365901, Achn213951, Achn138491, Achn191731, Achn089581, Achn169061, Achn096391, Achn008471, Achn317471, Achn374421, Achn079781, Achn059281, Achn065391, Achn072301, Achn152551, Achn029231, Achn170931, Achn052011, Achn285901,
Achn069021, Achn004491, Achn328101, Achn220711, Achn282881, Achn348061, Achn276541, Achn259891, Achn245811, Achn202251, Achn226621, Achn038271, Achn337801, Achn328521, Achn023251, Achn030281, Achn177851, Achn303271, Achn129941, Achn376161, Achn213611, Achn003101, Achn097421, Achn158301, Achn294721,
Achn224861, Achn308361, Achn046701, Achn117031, Achn308591, Achn126081, Achn233131, Achn275841, Achn109551, Achn059901, Achn333151, Achn106841, Achn177981, Achn039071, Achn097691, Achn088191, Achn026061, Achn245401, Achn177251, Achn196721, Achn290141, Achn348631, Achn358281, Achn314241, Achn331371,
Achn188791, Achn135571, Achn008971, Achn314471, Achn307061, Achn116831, Achn269791, Achn244681, Achn132171, Achn316291, Achn336411, Achn061271, Achn250731, Achn071791, Achn104431, Achn188041, Achn265481, Achn297371, Achn388631, Achn155931, Achn144821, Achn087701, Achn148211, Achn345861, Achn013021,
Achn140741, Achn002481, Achn011001, Achn050581, Achn042641, Achn140391, Achn084591, Achn313131, Achn244291, Achn041291, Achn179961, Achn118131, Achn299471, Achn326321, Achn035181, Achn004741, Achn340951, Achn197931, Achn106911, Achn154351, Achn318951, Achn112561, Achn190971, Achn317261, Achn352481,
Achn345461, Achn049701, Achn083711, Achn168911, Achn219931, Achn245061, Achn302721, Achn376011, Achn248851, Achn155681, Achn161021, Achn094661, Achn168301, Achn367671, Achn079501, Achn078291, Achn211261, Achn368731, Achn013411, Achn035481, Achn285131, Achn102391, Achn358661, Achn338681, Achn365571,
Achn017111, Achn106631, Achn182341, Achn359701, Achn200691, Achn352201, Achn347221, Achn260141, Achn031771, Achn070071, Achn174101, Achn029661, Achn067131, Achn021231, Achn191891, Achn187621, Achn100651, Achn292631, Achn271441, Achn156261, Achn292451, Achn175071, Achn380281, Achn103301, Achn185601,
Achn120161, Achn378711, Achn147321, Achn380321, Achn367521, Achn362011, Achn289101, Achn264141, Achn229051, Achn077681, Achn045991, Achn141951, Achn242331, Achn168531, Achn033791, Achn354861, Achn146551, Achn331531, Achn101081, Achn092601, Achn115871, Achn007621, Achn131961, Achn123171, Achn266661,
Achn139871, Achn354111, Achn159141, Achn041581, Achn347861, Achn014361, Achn141521, Achn156201, Achn266531, Achn164631, Achn377261, Achn187911, Achn062111, Achn356641, Achn068181, Achn272481, Achn313161, Achn129231, Achn344541, Achn252421, Achn116901, Achn038711, Achn268371, Achn321141, Achn381431,
Achn125251, Achn004091, Achn168961, Achn279201, Achn139311, Achn210051, Achn025501, Achn262591, Achn162201, Achn344371, Achn014051, Achn304991, Achn324131, Achn123481, Achn328171, Achn257321, Achn004451, Achn138851, Achn334621, Achn362131, Achn205221, Achn145881, Achn087891, Achn013681, Achn284061,
Achn021081, Achn292131, Achn173221, Achn310541, Achn032971, Achn140611, Achn385071, Achn207481, Achn003701, Achn050491, Achn338511, Achn293801, Achn063061, Achn060001, Achn048321, Achn032411, Achn031511, Achn256211, Achn272431, Achn038351, Achn157081, Achn159421, Achn368971, Achn186011, Achn322251,
Achn191941, Achn034841, Achn271831, Achn332271, Achn075321, Achn377011, Achn386961, Achn193491, Achn292291, Achn263901, Achn111741, Achn017801, Achn320641, Achn389311, Achn346361, Achn024721, Achn360711, Achn283291, Achn283521, Achn242441, Achn157321, Achn078221, Achn086741, Achn165891, Achn248941,
Achn223671, Achn131931, Achn261031, Achn043151, Achn173521, Achn214041, Achn294411, Achn225121, Achn046191, Achn077841, Achn177411, Achn040791, Achn265411, Achn058971, Achn109491, Achn109271, Achn251631, Achn378361, Achn293611, Achn097271, Achn160711, Achn058281, Achn294321, Achn210701, Achn303761,
Achn218051, Achn244201, Achn362911, Achn313141, Achn057301, Achn199051, Achn155251, Achn067641, Achn106711, Achn297251, Achn096841, Achn120541, Achn383981, Achn006491, Achn019081, Achn208771, Achn146331, Achn026941, Achn247341, Achn310921, Achn220611, Achn176321, Achn111901, Achn016931, Achn177201,
Achn356681, Achn250271, Achn188361, Achn041151, Achn358201, Achn114911, Achn042301, Achn201851, Achn390881, Achn063821, Achn043561, Achn107461, Achn315741, Achn133341, Achn098391, Achn322531, Achn028021, Achn318121, Achn278831, Achn303741, Achn171131, Achn029321, Achn246781, Achn289711, Achn377891,
Achn321051, Achn245771, Achn010211, Achn342141, Achn351981, Achn046521, Achn343711, Achn386641, Achn254561, Achn125191, Achn277871, Achn226141, Achn093051, Achn215851, Achn158991, Achn291491, Achn133781, Achn120331, Achn114051, Achn216491, Achn255891, Achn201231, Achn073721, Achn349941, Achn270421,
Achn022391, Achn143011, Achn037691, Achn381361, Achn313541, Achn128801, Achn242281, Achn355031, Achn322721, Achn320041, Achn278201, Achn361701, Achn327291, Achn241021, Achn092851, Achn382731, Achn297421, Achn339371, Achn386951, Achn004661, Achn356761, Achn029891, Achn209391, Achn184801, Achn200261,
Achn088131, Achn309921, Achn311121, Achn323781, Achn011361, Achn289371, Achn346161, Achn130071, Achn132291, Achn290431, Achn124371, Achn256841, Achn117601, Achn380311, Achn055421, Achn243421, Achn078971, Achn143051, Achn058241, Achn005821, Achn391001, Achn363511, Achn376541, Achn348661, Achn036791,
Achn379161, Achn032051, Achn342011, Achn311351, Achn191831, Achn079171, Achn176721, Achn159241, Achn016641, Achn387721, Achn375331, Achn103011, Achn382811, Achn342151, Achn184541, Achn089371, Achn209481, Achn008761, Achn265501, Achn030811, Achn038331, Achn303851, Achn070831, Achn131791, Achn225921,
Achn316991, Achn084701, Achn386421, Achn166141, Achn311241, Achn360631, Achn380061, Achn126021, Achn084901, Achn384451, Achn357651, Achn387911, Achn207271, Achn075501, Achn068821, Achn237821, Achn391171, Achn173671, Achn098611, Achn343751, Achn018591, Achn275411, Achn320131, Achn383111, Achn328881,
Achn258161, Achn081211, Achn368831, Achn374191, Achn027201, Achn178241, Achn013921, Achn307811, Achn252871, Achn365021, Achn026231, Achn317871, Achn022621, Achn295741, Achn109801, Achn309121, Achn037111, Achn309451, Achn068441, Achn365871, Achn015011, Achn205401, Achn362771, Achn202601, Achn177951,
Achn099311, Achn079611, Achn089841, Achn080981, Achn176391, Achn338011, Achn322991, Achn116621, Achn013831, Achn150921, Achn195211, Achn054821, Achn175311, Achn315131, Achn374441, Achn175021, Achn154851, Achn337281, Achn297031, Achn236911, Achn007921, Achn285001, Achn004371, Achn324961, Achn055671,
Achn330931, Achn367701, Achn146501, Achn077021, Achn149971, Achn281001, Achn094171, Achn176041, Achn026381, Achn057571, Achn325511, Achn054461, Achn251481, Achn263981, Achn265011, Achn330351, Achn375511, Achn338101, Achn188761, Achn222871, Achn300541, Achn382481, Achn061521, Achn122891, Achn386881,
Achn121661, Achn206141, Achn094391, Achn134421, Achn367491, Achn241181, Achn018201, Achn385681, Achn320671, Achn276381, Achn051451, Achn136891, Achn123081, Achn023731, Achn344621, Achn183701, Achn353791, Achn375161, Achn365091, Achn059771, Achn201391, Achn018641, Achn025811, Achn141471, Achn246391,
Achn076331, Achn327091, Achn078251, Achn190241, Achn243461, Achn006321, Achn377691, Achn381781, Achn384871, Achn061681, Achn101361, Achn182571, Achn230081, Achn106921, Achn386011, Achn367921, Achn310371, Achn128201, Achn148161, Achn077121, Achn031491, Achn327571, Achn003301, Achn012901, Achn044501,
Achn345381, Achn046571, Achn208411, Achn235731, Achn064491, Achn157831, Achn256021, Achn043491, Achn173451, Achn123951, Achn321311, Achn014971, Achn312711, Achn181671, Achn385851, Achn063991, Achn083451, Achn028241, Achn296951, Achn109311, Achn176381, Achn001551, Achn265961, Achn103041, Achn005091,
Achn360771, Achn383431, Achn204051, Achn005051, Achn109131, Achn171341, Achn101451, Achn376471, Achn110271, Achn161721, Achn144561, Achn086271, Achn362321, Achn085541, Achn328701, Achn214951, Achn231401, Achn035601, Achn197921, Achn012841, Achn253031, Achn112631, Achn206481, Achn199111, Achn281301,
Achn100381, Achn027681, Achn021361, Achn272321, Achn361681, Achn099001, Achn007971, Achn151151, Achn108161, Achn029951, Achn251621, Achn360231, Achn228911, Achn110121, Achn022291, Achn192741, Achn195571, Achn129811, Achn344881, Achn044461, Achn313971, Achn074701, Achn099531, Achn194071, Achn036841,
Achn281031, Achn314111, Achn086251, Achn055171, Achn006231, Achn362601, Achn332511, Achn017321, Achn302321, Achn075271, Achn033401, Achn206201, Achn002501, Achn389851, Achn186361, Achn326611, Achn373851, Achn135001, Achn384111, Achn013061, Achn172041, Achn103691, Achn179071, Achn133621, Achn251671,
Achn015631, Achn379731, Achn352181, Achn287101, Achn173441, Achn349151, Achn110991, Achn208571, Achn160251, Achn020241, Achn280981, Achn040201, Achn306041, Achn033121, Achn269541, Achn287721, Achn204081, Achn288361, Achn124181, Achn075301, Achn323901, Achn286821, Achn041171, Achn182581, Achn251771,
Achn093721, Achn353851, Achn191171, Achn374121, Achn260131, Achn267881, Achn230961, Achn105021, Achn064981, Achn302911, Achn301521, Achn158131, Achn097801, Achn128851, Achn026271, Achn041871, Achn340551, Achn176541, Achn276921, Achn258251, Achn296751, Achn251661, Achn139491, Achn233421, Achn298101,
Achn371861, Achn341521, Achn145971, Achn314661, Achn292231, Achn191281, Achn268401, Achn247151, Achn319711, Achn064941, Achn222721, Achn157471, Achn082861, Achn053211, Achn011731, Achn088451, Achn207921, Achn153741, Achn346341, Achn350701, Achn001761, Achn160101, Achn313451, Achn234111, Achn279451,
Achn062651, Achn350211, Achn110761, Achn265141, Achn252281, Achn389741, Achn304921, Achn010001, Achn011561, Achn147391, Achn074751, Achn231731, Achn227651, Achn048431, Achn142951, Achn195621, Achn021061, Achn068151, Achn152611, Achn063591, Achn249531, Achn239371, Achn362701, Achn291771, Achn155351,
Achn262421, Achn150421, Achn295601, Achn250501, Achn341421, Achn099451, Achn071771, Achn170351, Achn010361, Achn301021, Achn040641, Achn221521, Achn315361, Achn222621, Achn221731, Achn309491, Achn297991, Achn223161, Achn212291, Achn113841, Achn220341, Achn114331, Achn056651, Achn208281, Achn130421,
Achn060151, Achn376861, Achn000071, Achn083231, Achn323591, Achn061091, Achn084981, Achn387321, Achn251011, Achn162761, Achn275461, Achn350531, Achn226451, Achn171741, Achn059651, Achn316221, Achn291121, Achn250901, Achn376451, Achn006191, Achn195021, Achn005321, Achn072931, Achn366331, Achn239511,
Achn097131, Achn286691, Achn141761, Achn043471, Achn314401, Achn389501, Achn214841, Achn169931, Achn258871, Achn007221, Achn348561, Achn172311, Achn157101, Achn046551, Achn202621, Achn259801, Achn314581, Achn320991, Achn374741, Achn314991, Achn067361, Achn287811, Achn306831, Achn107641, Achn202611,
Achn362711, Achn220431, Achn176161, Achn073521, Achn126201, Achn388821, Achn024051, Achn233711, Achn131411, Achn071421, Achn185731, Achn190741, Achn212221, Achn018861, Achn046601, Achn009291, Achn132961, Achn006511, Achn336531, Achn300451, Achn276791, Achn109501, Achn387471, Achn321041, Achn324071,
Achn001471, Achn344891, Achn372691, Achn000911, Achn152191, Achn383331, Achn117271, Achn172571, Achn167861, Achn131661, Achn139421, Achn106361, Achn061131, Achn035681, Achn373741, Achn351491, Achn062491, Achn015791, Achn280631, Achn373381, Achn172101, Achn275891, Achn300661, Achn044201, Achn385431,
Achn367831, Achn320761, Achn320061, Achn041921, Achn152011, Achn328601, Achn092001, Achn044891, Achn003121, Achn228511, Achn249161, Achn233291, Achn329781, Achn168191, Achn231421, Achn350881, Achn219101, Achn298221, Achn090781, Achn070891, Achn104331, Achn240941, Achn331411, Achn205631, Achn104261,
Achn127371, Achn130801, Achn166261, Achn182651, Achn311281, Achn350241, Achn087151, Achn131781, Achn142591, Achn209261, Achn153041, Achn205801, Achn376781, Achn199181, Achn366141, Achn022751, Achn373451, Achn318091, Achn073891, Achn160111, Achn147841, Achn200281, Achn191041, Achn017031, Achn030971,
Achn002491, Achn211901, Achn175201, Achn025751, Achn044581, Achn137671, Achn007991, Achn078271, Achn086521, Achn013051, Achn125971, Achn318231, Achn034041, Achn143741, Achn342601, Achn329501, Achn071521, Achn087321, Achn277321, Achn322631, Achn076361, Achn356591, Achn163101, Achn021961, Achn049601,
Achn181141, Achn288131, Achn339631, Achn174641, Achn064211, Achn224341, Achn335631, Achn015121, Achn187321, Achn110681, Achn321711, Achn142181, Achn390581, Achn021901, Achn324301, Achn115231, Achn016651, Achn357311, Achn145431, Achn069691, Achn021731, Achn292821, Achn210381, Achn122981, Achn250281,
Achn075341, Achn188841, Achn000141, Achn228351, Achn200011, Achn048821, Achn210001, Achn247671, Achn031141, Achn376481, Achn199001, Achn064581, Achn045901, Achn311451, Achn345431, Achn223681, Achn147631, Achn114841, Achn287251, Achn365771, Achn087451, Achn326271, Achn304871, Achn110751, Achn232731,
Achn068381, Achn215691, Achn030431, Achn154741, Achn055451, Achn234841, Achn377151, Achn001921, Achn383301, Achn290221, Achn282671, Achn238431, Achn299181, Achn006581, Achn171511, Achn098601, Achn142801, Achn335781, Achn069011, Achn091341, Achn033571, Achn365281, Achn017311, Achn115071, Achn306221,
Achn320281, Achn114101, Achn365431, Achn346511, Achn079491, Achn390571, Achn330231, Achn183771, Achn348251, Achn221421, Achn281641, Achn116651, Achn220631, Achn084921, Achn231671, Achn070081, Achn319721, Achn003151, Achn094961, Achn386621, Achn060451, Achn037951, Achn183011, Achn374171, Achn248701,
Achn057291, Achn071441, Achn028271, Achn073851, Achn377041, Achn274201, Achn007321, Achn324591, Achn040491, Achn198261, Achn360131, Achn298031, Achn259231, Achn363721, Achn080121, Achn086501, Achn122541, Achn181491, Achn089611, Achn382801, Achn294031, Achn121471, Achn037331, Achn170641, Achn077931,
Achn303621, Achn158881, Achn201761, Achn215111, Achn378391, Achn291541, Achn081881, Achn311861, Achn141531, Achn022171, Achn218001, Achn242271, Achn107001, Achn198031, Achn161981, Achn339261, Achn369171, Achn366711, Achn108961, Achn201671, Achn154171, Achn356351, Achn188121, Achn114271, Achn314821,
Achn099771, Achn319401, Achn046801, Achn027861, Achn337341, Achn098021, Achn365471, Achn304091, Achn295561, Achn234461, Achn251501, Achn373401, Achn228671, Achn328781, Achn224261, Achn199651, Achn335991, Achn123691, Achn258821, Achn078371, Achn081981, Achn013861, Achn105961, Achn178441, Achn052451,
Achn206001, Achn054371, Achn071881, Achn208551, Achn136091, Achn156441, Achn111341, Achn268361, Achn261211, Achn386981, Achn088321, Achn189421, Achn307391, Achn008151, Achn237091, Achn210481, Achn308861, Achn116501, Achn287631, Achn304801, Achn168971, Achn040651, Achn017361, Achn310121, Achn064261,
Achn191601, Achn268701, Achn276101, Achn124381, Achn182461, Achn099891, Achn119141, Achn021721, Achn040391, Achn184891, Achn201921, Achn100521, Achn236351, Achn045701, Achn300281, Achn097111, Achn147671, Achn095501, Achn061441, Achn215711, Achn383171, Achn137921, Achn212941, Achn006981, Achn289701,
Achn065241, Achn007091, Achn249021, Achn044821, Achn024771, Achn071861, Achn374101, Achn121631, Achn211581, Achn075981, Achn122071, Achn057601, Achn198801, Achn332001, Achn268221, Achn343151, Achn112721, Achn335181, Achn227371, Achn139981, Achn168861, Achn226871, Achn013261, Achn258131, Achn365211,
Achn094301, Achn293941, Achn298151, Achn179231, Achn016661, Achn284301, Achn288381, Achn213331, Achn377941, Achn219831, Achn197451, Achn117461, Achn388811, Achn147401, Achn119221, Achn112161, Achn224281, Achn180781, Achn060931, Achn302711, Achn248951, Achn240431, Achn263661, Achn313231, Achn312051,
Achn063911, Achn308171, Achn236681, Achn240391, Achn078661, Achn028141, Achn385711, Achn024991, Achn127211, Achn156281, Achn083501, Achn132091, Achn385911, Achn094751, Achn157421, Achn239181, Achn162361, Achn379171, Achn257471, Achn300731, Achn222361, Achn026561, Achn116351, Achn296721, Achn285781,
Achn383441, Achn070561, Achn374211, Achn072481, Achn192061, Achn391141, Achn267001, Achn135351, Achn374271, Achn214261, Achn353681, Achn052711, Achn112861, Achn214271, Achn289361, Achn209991, Achn350151, Achn386711, Achn313851, Achn155031, Achn199951, Achn292021, Achn357701, Achn328381, Achn258991,
Achn135201, Achn312591, Achn204821, Achn119601, Achn185461, Achn144421, Achn196991, Achn249881, Achn310151, Achn255671, Achn089201, Achn177381, Achn290871, Achn198201, Achn279381, Achn157011, Achn351151, Achn187971, Achn046311, Achn101631, Achn387271, Achn240711, Achn220581, Achn237241, Achn344721,
Achn037421, Achn324581, Achn205371, Achn154561, Achn207991, Achn227631, Achn098911, Achn212161, Achn205451, Achn343221, Achn202051, Achn384841, Achn036611, Achn251831, Achn033771, Achn333371, Achn266431, Achn267691, Achn069401, Achn358951, Achn251071, Achn301501, Achn387691, Achn374801, Achn068721,
Achn294231, Achn306651, Achn112781, Achn012151, Achn328911, Achn260491, Achn374711, Achn138821, Achn376261, Achn069201, Achn287871, Achn150341, Achn365921, Achn096871, Achn355361, Achn222861, Achn282061, Achn196421, Achn004151, Achn340761, Achn270021, Achn341701, Achn089921, Achn330091, Achn054521,
Achn016021, Achn247861, Achn387121, Achn287491, Achn287821, Achn293111, Achn285621, Achn373591, Achn178171, Achn061001, Achn041091, Achn385791, Achn075641, Achn276371, Achn026221, Achn042551, Achn261711, Achn269291, Achn334671, Achn060141, Achn014451, Achn033711, Achn168771, Achn027111, Achn200051,
Achn363861, Achn127771, Achn058981, Achn147451, Achn197971, Achn021941, Achn310531, Achn278481, Achn183741, Achn181791, Achn052821, Achn317461, Achn107571, Achn069561, Achn014311, Achn308381, Achn268561, Achn126381, Achn354261, Achn124001, Achn124471, Achn300121, Achn363431, Achn214571, Achn234411,
Achn289211, Achn365411, Achn193221, Achn314841, Achn207681, Achn332461, Achn002981, Achn294341, Achn055621, Achn383221, Achn069001, Achn370931, Achn236491, Achn125721, Achn377431, Achn334741, Achn237901, Achn237511, Achn304211, Achn171791, Achn087771, Achn278641, Achn162551, Achn055121, Achn181941,
Achn014911, Achn313921, Achn075871, Achn338491, Achn133551, Achn190251, Achn373811, Achn280181, Achn233541, Achn038571, Achn075251, Achn246991, Achn103371, Achn037831, Achn291211, Achn209431, Achn333921, Achn232691, Achn293331, Achn174191, Achn353641, Achn339381, Achn078651, Achn339491, Achn291331,
Achn255871, Achn301851, Achn316641, Achn042631, Achn175121, Achn218471, Achn234081, Achn106001, Achn350371, Achn217921, Achn272561, Achn365191, Achn064371, Achn067531, Achn043971, Achn264081, Achn101971, Achn014291, Achn368421, Achn243471, Achn047301, Achn362571, Achn094211, Achn106031, Achn349881,
Achn318721, Achn184491, Achn336291, Achn092051, Achn379381, Achn247781, Achn028431, Achn367011, Achn060281, Achn151251, Achn199521, Achn057981, Achn363851, Achn132311, Achn136651, Achn305941, Achn339541, Achn080491, Achn067431, Achn284201, Achn334311, Achn085521, Achn378171, Achn166711, Achn184601,
Achn323921, Achn138951, Achn221451, Achn279211, Achn135651, Achn292031, Achn269381, Achn291691, Achn285831, Achn118011, Achn148361, Achn011761, Achn235851, Achn067831, Achn033941, Achn082441, Achn176701, Achn359791, Achn173551, Achn119281, Achn257241, Achn249551, Achn213371, Achn269631, Achn291671,
Achn111121, Achn132351, Achn075401, Achn256651, Achn129081, Achn250161, Achn055161, Achn152901, Achn309861, Achn286231, Achn004921, Achn345771, Achn136101, Achn229711, Achn177641, Achn005061, Achn005871, Achn340251, Achn369591, Achn364061, Achn379321, Achn313771, Achn205441, Achn042441, Achn046731,
Achn381381, Achn018131, Achn141911, Achn029311, Achn368081, Achn132601, Achn365231, Achn011161, Achn302981, Achn129641, Achn272931, Achn157431, Achn233041, Achn373951, Achn094281, Achn111081, Achn324521, Achn303171, Achn231351, Achn308421, Achn057581, Achn253591, Achn185771, Achn303141, Achn366131,
Achn217531, Achn016771, Achn351871, Achn028681, Achn120671, Achn148501, Achn207781, Achn385811, Achn353651, Achn159611, Achn280921, Achn153291, Achn216181, Achn261291, Achn190081, Achn236371, Achn236441, Achn020671, Achn384811, Achn232591, Achn380661, Achn303301, Achn248331, Achn019571, Achn143101,
Achn352021, Achn161571, Achn142931, Achn268001, Achn040301, Achn231431, Achn019131, Achn021241, Achn185681, Achn334771, Achn301161, Achn278711, Achn318211, Achn352651, Achn133401, Achn340151, Achn226511, Achn034901, Achn323031, Achn045611, Achn378541, Achn177751, Achn203451, Achn080021, Achn291581,
Achn361151, Achn348491, Achn180831, Achn329491, Achn356371, Achn243101, Achn063761, Achn213891, Achn040231, Achn353061, Achn203111, Achn085071, Achn037321, Achn353891, Achn286061, Achn108881, Achn380831, Achn081571, Achn329051, Achn123091, Achn049211, Achn087311, Achn099671, Achn137591, Achn133931,
Achn164641, Achn047651, Achn049781, Achn359831, Achn352601, Achn291701, Achn025991, Achn327111, Achn249781, Achn339921, Achn382681, Achn322811, Achn049141, Achn168241, Achn051221, Achn348771, Achn235831, Achn064711, Achn196071, Achn187131, Achn229721, Achn294021, Achn242481, Achn080611, Achn071681,
Achn169711, Achn258371, Achn227001, Achn284081, Achn074891, Achn096021, Achn212521, Achn179921, Achn212681, Achn358821, Achn275701, Achn083161, Achn186341, Achn016841, Achn212671, Achn384431, Achn321101, Achn102821, Achn004601, Achn087331, Achn287531, Achn089781, Achn154841, Achn011151, Achn315671,
Achn186091, Achn209591, Achn155701, Achn026051, Achn014301, Achn229191, Achn115491, Achn223831, Achn333121, Achn364751, Achn174511, Achn379681, Achn063231, Achn103561, Achn354341, Achn302831, Achn064161, Achn001291, Achn105161, Achn343171, Achn144171, Achn152511, Achn258511, Achn308221, Achn311981,
Achn103381, Achn091301, Achn115791, Achn368091, Achn168701, Achn339711, Achn319231, Achn088371, Achn040601, Achn217231, Achn262141, Achn190641, Achn245681, Achn163731, Achn193851, Achn294081, Achn148881, Achn126481, Achn034521, Achn014281, Achn193131, Achn002861, Achn282611, Achn304831, Achn231321,
Achn098081, Achn343841, Achn023651, Achn119651, Achn098931, Achn371291, Achn072601, Achn228561, Achn312021, Achn213061, Achn115911, Achn293221, Achn012391, Achn101481, Achn147981, Achn130381, Achn216781, Achn272781, Achn098691, Achn112881, Achn379601, Achn026701, Achn125961, Achn229521, Achn131701,
Achn326131, Achn051741, Achn359711, Achn343791, Achn162791, Achn011811, Achn063491, Achn374381, Achn390171, Achn149361, Achn299431, Achn198041, Achn059461, Achn253401, Achn002821, Achn105711, Achn352221, Achn328951, Achn255881, Achn256311, Achn136811, Achn316341, Achn181181, Achn219511, Achn172621,
Achn217941, Achn169341, Achn205831, Achn100811, Achn025821, Achn125351, Achn091131, Achn120181, Achn229751, Achn257541, Achn273211, Achn142551, Achn131841, Achn261601, Achn024121, Achn111811, Achn055401, Achn044831, Achn098011, Achn010171, Achn160161, Achn087081, Achn300621, Achn321481, Achn082531,
Achn323261, Achn053901, Achn087061, Achn111271, Achn304721, Achn284361, Achn288721, Achn020171, Achn026471, Achn077341, Achn097161, Achn098581, Achn145561, Achn142661, Achn007871, Achn085661, Achn263861, Achn061751, Achn372451, Achn388021, Achn357531, Achn381851, Achn241731, Achn118921, Achn045671,
Achn301561, Achn059061, Achn052321, Achn385301, Achn119381, Achn390981, Achn051131, Achn168011, Achn306061, Achn327021, Achn023871, Achn052771, Achn011321, Achn122791, Achn211891, Achn242561, Achn291281, Achn235141, Achn166471, Achn152491, Achn222701, Achn378211, Achn086851, Achn143341, Achn347951,
Achn381751, Achn088201, Achn219031, Achn263381, Achn209751, Achn042471, Achn109771, Achn113421, Achn027461, Achn140671, Achn266201, Achn126721, Achn377071, Achn132471, Achn202371, Achn291941, Achn231901, Achn147751, Achn053341, Achn033971, Achn377771, Achn348611, Achn354161, Achn242391, Achn329331,
Achn219111, Achn110411, Achn338831, Achn056261, Achn005601, Achn202081, Achn206841, Achn058591, Achn244241, Achn088351, Achn064681, Achn330901, Achn237971, Achn145371, Achn318971, Achn236931, Achn113981, Achn324681, Achn338861, Achn275731, Achn163531, Achn022241, Achn375501, Achn263171, Achn324161,
Achn143651, Achn005971, Achn101591, Achn009441, Achn216581, Achn237351, Achn214491, Achn300211, Achn301661, Achn103231, Achn076191, Achn009661, Achn234491, Achn299981, Achn280401, Achn152911, Achn386021, Achn155121, Achn348351, Achn259911, Achn134241, Achn339311, Achn356291, Achn231441, Achn255151,
Achn170961, Achn309641, Achn088801, Achn092311, Achn299621, Achn090121, Achn232261, Achn039981, Achn152881, Achn243281, Achn207361, Achn096321, Achn380251, Achn257511, Achn127121, Achn369561, Achn051321, Achn363041, Achn206461, Achn158281, Achn254191, Achn106561, Achn349741, Achn165971, Achn057861,
Achn327361, Achn167621, Achn075101, Achn353721, Achn056511, Achn356461, Achn358441, Achn291821, Achn111411, Achn216771, Achn357951, Achn052561, Achn036191, Achn168651, Achn067541, Achn320421, Achn264311, Achn183951, Achn009961, Achn226271, Achn316791, Achn277341, Achn109981, Achn190661, Achn336521,
Achn276521, Achn207491, Achn201841, Achn045301, Achn105131, Achn170141, Achn221031, Achn068291, Achn100211, Achn099361, Achn274231, Achn378851, Achn225261, Achn273301, Achn247991, Achn196861, Achn372411, Achn274601, Achn056241, Achn297081, Achn021301, Achn333751, Achn317491, Achn162991, Achn255711,
Achn273681, Achn387451, Achn347791, Achn334411, Achn339241, Achn273351, Achn225071, Achn066791, Achn263761, Achn145781, Achn213091, Achn156041, Achn256251, Achn380291, Achn106481, Achn260011, Achn164681, Achn278301, Achn383991, Achn004411, Achn180031, Achn146301, Achn160041, Achn171081, Achn240911,
Achn001161, Achn273941, Achn320231, Achn004541, Achn268431, Achn062081, Achn292981, Achn250761, Achn014031, Achn351581, Achn226711, Achn077051, Achn335861, Achn138841, Achn056131, Achn093951, Achn366661, Achn172911, Achn267481, Achn259271, Achn355401, Achn189941, Achn216231, Achn280191, Achn004531,
Achn077241, Achn284491, Achn202491, Achn205231, Achn070941, Achn344951, Achn255211, Achn202631, Achn350851, Achn177881, Achn241971, Achn236101, Achn240661, Achn209041, Achn191151, Achn260661, Achn253311, Achn188081, Achn075591, Achn100331, Achn031311, Achn335691, Achn100951, Achn110641, Achn178261,
Achn283771, Achn285931, Achn324701, Achn211841, Achn010641, Achn343311, Achn315961, Achn303351, Achn156661, Achn218231, Achn232251, Achn289291, Achn207471, Achn180251, Achn059151, Achn126311, Achn127651, Achn166931, Achn067691, Achn222921, Achn290911, Achn148791, Achn282581, Achn174691, Achn251321,
Achn246681, Achn354241, Achn155151, Achn044391, Achn277361, Achn288821, Achn164271, Achn268171, Achn210871, Achn146841, Achn139601, Achn055651, Achn113961, Achn050341, Achn125121, Achn254901, Achn327641, Achn290521, Achn174091, Achn020801, Achn090061, Achn159701, Achn291181, Achn005121, Achn228741,
Achn002551, Achn130291, Achn086421, Achn189311, Achn105891, Achn108561, Achn180321, Achn094241, Achn334361, Achn375731, Achn046251, Achn383651, Achn239531, Achn311491, Achn023361, Achn189491, Achn224101, Achn123541, Achn270031, Achn171111, Achn209551, Achn266631, Achn366721, Achn091241, Achn263031,
Achn362981, Achn292041, Achn303291, Achn101461, Achn169331, Achn179241, Achn010341, Achn091641, Achn117791, Achn184901, Achn358451, Achn314161, Achn255561, Achn257871, Achn048461, Achn296171, Achn262911, Achn017631, Achn134971, Achn348701, Achn146441, Achn208861, Achn385381, Achn334821, Achn298911,
Achn262891, Achn377381, Achn305061, Achn280231, Achn086701, Achn103451, Achn310321, Achn009421, Achn295611, Achn177271, Achn267331, Achn042661, Achn344071, Achn285721, Achn268801, Achn389481, Achn251901, Achn095281, Achn199781, Achn201071, Achn360111, Achn311161, Achn324271, Achn388171, Achn336391
